CTP biosynthesis via de novo pathway in Fibroporia radiculosa

Class: Pyrimidine metabolism. Proteins placed by automatic annotation (unreviewed entries).

Sub-pathway: CTP from UDP
Step 2 of 2: CTP synthase (glutamine hydrolyzing) (EC 6.3.4.2). Genes: FIBRA_06163 (J4IB42)
  UTP + L-glutamine + ATP + H2O = CTP + L-glutamate + ADP + phosphate + 2 H(+) [RHEA:26426]
